Ionotropic activity of kainate receptors

Organism: Canis familiaris
Source: Reactome R-CFA-451306

Inferred computationally, by protein orthology, from the curated human pathway; names of forms and residue numbers follow that pathway's proteins.

Part of: Activation of kainate receptors upon glutamate binding
Sub-pathways:
- Activation of Ca-permeable Kainate Receptor
- Activation of Na-permeable kainate receptors

References, PMID: 16847640

Participating genes (sub-pathways included) (10): A0A8I3PNY6, A0A8I3QNS7, DLG3, DLG4, GRIK1, GRIK2, GRIK3, GRIK4, GRIK5, NCALD